One subsystem of EMBL GEMs Methyloceanibacter superfactus R 67175, a genome-scale metabolic model of Methyloceanibacter superfactus R 67175: 17 reactions and 12 genes.
The model file names no subsystems; reactions are grouped by the subsystem or pathway that their identifiers have in BiGG, VMH, KEGG or MetaCyc, so a group may be only a fragment of its pathway.

reaction | equation | compartment | EC | gene rule | PMID
3-hydroxyisobutyryl-CoA hydrolase | H2O + (S)-3-Hydroxyisobutyryl-CoA → CoA + H+ + 3-Hydroxy-2-methylpropanoate | cytosol | 3.1.2.4 | - | -
3-hydroxyisobutyrate dehydrogenase | NAD+ + 3-Hydroxy-2-methylpropanoate → H+ + NADH + (S)-Methylmalonate semialdehyde | cytosol | 1.1.1.35 | WP_069441247.1 | -
2-aceto-2-hydroxybutanoate synthase | 2-Oxobutanoate + H+ + Pyruvate → (S)-2-Aceto-2-hydroxybutanoate + CO2 | cytosol | 2.2.1.6 | WP_069440966.1 and WP_069440967.1 | -
Ketol-acid reductoisomerase (2-Acetolactate) | (S)-2-Aceto-2-hydroxybutanoate + H+ + NADPH ⇌ (R)-2,3-Dihydroxy-3-methylpentanoate + NADP+ | cytosol | 1.1.1.86 | WP_069440968.1 | -
Dihydroxy-acid dehydratase (2,3-dihydroxy-3-methylpentanoate) | (R)-2,3-Dihydroxy-3-methylpentanoate → (S)-3-Methyl-2-oxopentanoate + H2O | cytosol | 4.2.1.9 | WP_069442041.1 | -
Isoleucine transaminase | 2-Oxoglutarate + L-Isoleucine ⇌ (S)-3-Methyl-2-oxopentanoate + L-Glutamate | cytosol | 2.6.1.42 | WP_069441132.1 | -
Leucine transaminase (irreversible) | 4-Methyl-2-oxopentanoate + L-Glutamate → 2-Oxoglutarate + L-Leucine | cytosol | 2.6.1.67 | WP_069441132.1 | -
Valine transaminase | 2-Oxoglutarate + L-Valine ⇌ 3-Methyl-2-oxobutanoate + L-Glutamate | cytosol | 2.6.1.6 | WP_069441132.1 | -
2-isopropylmalate synthase | 3-Methyl-2-oxobutanoate + Acetyl-CoA + H2O → 3-Carboxy-3-hydroxy-4-methylpentanoate + CoA + H+ | cytosol | 2.3.3.13 | WP_069440802.1 or WP_069441274.1 | -
2-isopropylmalate hydratase | 2-Isopropylmaleate + H2O ⇌ 3-Carboxy-3-hydroxy-4-methylpentanoate | cytosol | 4.2.1.33 | WP_069442585.1 or (WP_069442585.1 and WP_069442592.1) | -
Acetolactate synthase | H+ + 2 Pyruvate → (S)-2-Acetolactate + CO2 | cytosol | 2.2.1.6 | WP_069440966.1 and WP_069440967.1 | -
Ketol-acid reductoisomerase (2,3-dihydroxy-3-methylbutanoate) | (R)-2,3-Dihydroxy-3-methylbutanoate + NADP+ ⇌ (S)-2-Acetolactate + H+ + NADPH | cytosol | 1.1.1.86 | WP_069440968.1 | -
Acyl CoA dehydrogenase  isobutyryl CoA | O2 + 2 Isobutyryl-CoA → 2 H2O + 2 2-Methylprop-2-enoyl-CoA | cytosol | 1.3.99.2 | WP_083239186.1 | -
Dihydroxy-acid dehydratase (2,3-dihydroxy-3-methylbutanoate) | (R)-2,3-Dihydroxy-3-methylbutanoate → 3-Methyl-2-oxobutanoate + H2O | cytosol | 4.2.1.9 | WP_069442041.1 | -
3-isopropylmalate dehydrogenase | 3-Carboxy-2-hydroxy-4-methylpentanoate + NAD+ → 3-Carboxy-4-methyl-2-oxopentanoate + H+ + NADH | cytosol | 1.1.1.85 | WP_069442594.1 | -
2-Oxo-4-methyl-3-carboxypentanoate decarboxylation | 3-Carboxy-4-methyl-2-oxopentanoate + H+ → 4-Methyl-2-oxopentanoate + CO2 | cytosol | 1.1.1.85 | none (spontaneous) | -
3-isopropylmalate dehydratase | 3-Carboxy-2-hydroxy-4-methylpentanoate ⇌ 2-Isopropylmaleate + H2O | cytosol | 4.2.1.33 | WP_069442585.1 or (WP_069442585.1 and WP_069442592.1) | -

Genes: WP_069440966.1, WP_069440967.1, WP_083239186.1, WP_069442041.1, WP_069441247.1, WP_069441132.1, WP_069442594.1, WP_069442585.1, WP_069442592.1, WP_069440802.1, WP_069441274.1, WP_069440968.1

Subsystem: Valine, leucine, and isoleucine metabolism